Pyruvate fermentation to lactate in Allobogoriella caseilytica

Class: Fermentation. Proteins placed by automatic annotation (unreviewed entries).

Sub-pathway: (S)-lactate from pyruvate
Step 1 of 1: L-lactate dehydrogenase (EC 1.1.1.27). Genes: ldh (EDD31_0612, A0A3N2BAR4)
  (S)-lactate + NAD(+) = pyruvate + NADH + H(+) [RHEA:23444]
